Organism: Cylindrobasidium torrendii FP15055 ss-10. Proteins placed by automatic annotation (unreviewed entries).

Member: glutamate synthase (NADH) (EC 1.4.1.14). Genes: CYLTODRAFT_492756 (A0A0D7B2R5)
  2 L-glutamate + NAD(+) = L-glutamine + 2-oxoglutarate + NADH + H(+) [RHEA:13753]

Pathway: nitrogen metabolism (energy metabolism) in Cylindrobasidium torrendii FP15055 ss-10.
